Organism: Homo sapiens

Components:
1. CFL1 (Cofilin-1, UniProt P23528)
2. RAP1A (Ras-related protein Rap-1A, UniProt P62834)
3. ADGRF3 (Adhesion G protein-coupled receptor F3, UniProt Q8IZF5)
4. RGL1 (Ral guanine nucleotide dissociation stimulator-like 1, UniProt Q9NZL6)

hu.MAP: huMAP3_14124.1
Evidence: machine learning method evidence used in automatic assertion (ECO:0008004)

Complex: Predicted complex ADGRF3-CFL1-RAP1A-RGL1
Complex Portal accession: CPX-21586